# Porphyrin metabolism - Akanthomyces muscarius
KEGG pathway amus00860
Organism: Akanthomyces muscarius (Eukaryotes > Fungi > Ascomycetes > Sordariomycetes)
Derived from the reference map by orthology, which does not show that the pathway is active here.
Class: Metabolism > Metabolism of cofactors and vitamins

Porphyrins are a group of chemical compounds with the backbone ring structure consisting of four linked pyrrole units. Metal complexes of porphyrins, as well as those of corrinoids with the one-carbon shorter ring structure, play important biological roles. They include iron-containing heme, magnesium-containing chlorophyll, nickel-containing coenzyme F430 and cobalt-containing cobamide (such as vitamin B12 coenzyme) as shown in this map.

Heme biosynthesis, animals and fungi, glycine => heme (module M00868, complete in this genome):
(1) Glycine => 5-Aminolevulinate. Succinyl-CoA + Glycine <=> 5-Aminolevulinate + CoA + CO2 (R00830, EC 2.3.1.37). Catalysed by 5-aminolevulinate synthase: LMH87_004188.
(2) 5-Aminolevulinate => Porphobilinogen. 2 5-Aminolevulinate <=> Porphobilinogen + 2 H2O (R00036, EC 4.2.1.24). Catalysed by porphobilinogen synthase: LMH87_010450.
(3) Porphobilinogen => Hydroxymethylbilane. 4 Porphobilinogen + H2O <=> Hydroxymethylbilane + 4 Ammonia (R00084, EC 2.5.1.61). Catalysed by hydroxymethylbilane synthase: LMH87_002207, LMH87_010874.
(4) Hydroxymethylbilane => Uroporphyrinogen III. Hydroxymethylbilane <=> Uroporphyrinogen III + H2O (R03165, EC 4.2.1.75). Catalysed by uroporphyrinogen-III synthase: LMH87_005817.
(5) Uroporphyrinogen III => Coproporphyrinogen III. Uroporphyrinogen III <=> Coproporphyrinogen III + 4 CO2 (R03197, EC 4.1.1.37). Catalysed by uroporphyrinogen decarboxylase: LMH87_012040.
(6) Coproporphyrinogen III => Protoporphyrinogen IX. Coproporphyrinogen III + Oxygen <=> Protoporphyrinogen IX + 2 CO2 + 2 H2O (R03220, EC 1.3.3.3). Catalysed by coproporphyrinogen III oxidase: LMH87_009821.
(7) Protoporphyrinogen IX => Protoporphyrin. Protoporphyrinogen IX + 3 Oxygen <=> Protoporphyrin + 3 Hydrogen peroxide (R03222, EC 1.3.3.4). Catalysed by protoporphyrinogen/coproporphyrinogen III oxidase: LMH87_012119.
(8) Protoporphyrin => Heme. Protoporphyrin + Fe2+ <=> Heme + 2 H+ (R00310, EC 4.98.1.1). Catalysed by protoporphyrin/coproporphyrin ferrochelatase: LMH87_006930.

Heme biosynthesis, plants and bacteria, glutamate => heme (module M00121, partly present):
(1) L-Glutamate => L-Glutamyl-tRNA(Glu). tRNA(Glu) + L-Glutamate + ATP <=> L-Glutamyl-tRNA(Glu) + Diphosphate + AMP (R05578, EC 6.1.1.17). Catalysed by glutamyl-tRNA synthetase: LMH87_002995, LMH87_004964, LMH87_010809.
(2) L-Glutamyl-tRNA(Glu) => (S)-4-Amino-5-oxopentanoate. Reaction R04109. No gene is listed for this step.
(3) (S)-4-Amino-5-oxopentanoate => 5-Aminolevulinate. 5-Aminolevulinate <=> (S)-4-Amino-5-oxopentanoate (R02272, EC 5.4.3.8). Catalysed by glutamate-1-semialdehyde 2,1-aminomutase: LMH87_011521.
(4) 5-Aminolevulinate => Porphobilinogen. Reaction R00036 (LMH87_010450), as in step 2 of module M00868.
(5) Porphobilinogen => Hydroxymethylbilane. Reaction R00084 (LMH87_002207, LMH87_010874), as in step 3 of module M00868.
(6) Hydroxymethylbilane => Uroporphyrinogen III. Reaction R03165 (LMH87_005817), as in step 4 of module M00868.
(7) Uroporphyrinogen III => Coproporphyrinogen III. Reaction R03197 (LMH87_012040), as in step 5 of module M00868.
(8) Coproporphyrinogen III => Protoporphyrinogen IX. Reaction R03220 (LMH87_009821), as in step 6 of module M00868.
(9) Protoporphyrinogen IX => Protoporphyrin. Reaction R03222 (LMH87_012119), as in step 7 of module M00868.
(10) Protoporphyrin => Heme. Reaction R00310 (LMH87_006930), as in step 8 of module M00868.

Siroheme biosynthesis, glutamyl-tRNA => siroheme (module M00846, partly present):
(1) L-Glutamyl-tRNA(Glu) => (S)-4-Amino-5-oxopentanoate. Reaction R04109. No gene is listed for this step.
(2) (S)-4-Amino-5-oxopentanoate => 5-Aminolevulinate. Reaction R02272 (LMH87_011521), as in step 3 of module M00121.
(3) 5-Aminolevulinate => Porphobilinogen. Reaction R00036 (LMH87_010450), as in step 2 of module M00868.
(4) Porphobilinogen => Hydroxymethylbilane. Reaction R00084 (LMH87_002207, LMH87_010874), as in step 3 of module M00868.
(5) Hydroxymethylbilane => Uroporphyrinogen III. Reaction R03165 (LMH87_005817), as in step 4 of module M00868.
(6) Uroporphyrinogen III => Precorrin 2. 2 S-Adenosyl-L-methionine + Uroporphyrinogen III <=> 2 S-Adenosyl-L-homocysteine + Precorrin 2 (R03194, EC 2.1.1.107). Catalysed by uroporphyrin-III C-methyltransferase: LMH87_010417.
(7) Precorrin 2 => Sirohydrochlorin. Precorrin 2 + NAD+ <=> Sirohydrochlorin + NADH + H+ (R03947, EC 1.3.1.76). Catalysed by precorrin-2 dehydrogenase / sirohydrochlorin ferrochelatase: LMH87_009119.
(8) Sirohydrochlorin => Siroheme. Siroheme + 2 H+ <=> Fe2+ + Sirohydrochlorin (R02864, EC 4.99.1.4). Catalysed by precorrin-2 dehydrogenase / sirohydrochlorin ferrochelatase: LMH87_009119.

Heme biosynthesis, bacteria, glutamyl-tRNA => coproporphyrin III => heme (module M00926, partly present):
(1) L-Glutamyl-tRNA(Glu) => (S)-4-Amino-5-oxopentanoate. Reaction R04109. No gene is listed for this step.
(2) (S)-4-Amino-5-oxopentanoate => 5-Aminolevulinate. Reaction R02272 (LMH87_011521), as in step 3 of module M00121.
(3) 5-Aminolevulinate => Porphobilinogen. Reaction R00036 (LMH87_010450), as in step 2 of module M00868.
(4) Porphobilinogen => Hydroxymethylbilane. Reaction R00084 (LMH87_002207, LMH87_010874), as in step 3 of module M00868.
(5) Hydroxymethylbilane => Uroporphyrinogen III. Reaction R03165 (LMH87_005817), as in step 4 of module M00868.
(6) Uroporphyrinogen III => Coproporphyrinogen III. Reaction R03197 (LMH87_012040), as in step 5 of module M00868.
(7) Coproporphyrinogen III => Coproporphyrin III. Coproporphyrinogen III + 3 Oxygen <=> Coproporphyrin III + 3 Hydrogen peroxide (R04178, EC 1.3.3.15). Catalysed by protoporphyrinogen/coproporphyrinogen III oxidase: LMH87_012119.
(8) Coproporphyrin III => Fe-coproporphyrin III. Fe-coproporphyrin III + 2 H+ <=> Coproporphyrin III + Fe2+ (R11329, EC 4.99.1.9). Catalysed by protoporphyrin/coproporphyrin ferrochelatase: LMH87_006930.
(9) Fe-coproporphyrin III => Heme. Reaction R11522. No gene is listed for this step.

Further reactions:
* Uroporphyrinogen I => Coproporphyrinogen I. Uroporphyrinogen I <=> Coproporphyrinogen I + 4 CO2 (R04972, EC 4.1.1.37). Catalysed by uroporphyrinogen decarboxylase: LMH87_012040.
* Fe2+ => Fe3+. Oxygen + 4 Fe2+ + 4 H+ <=> 4 Fe3+ + 2 H2O (R00078, EC 1.16.3.1). Catalysed by frataxin: LMH87_000462.
* Heme => Cytochrome c. Cytochrome c <=> Apocytochrome c + Heme (R02480, EC 4.4.1.17). Catalysed by cytochrome c heme-lyase: LMH87_000324, LMH87_011423.
* Heme => Heme O. Heme + H2O + trans,trans-Farnesyl diphosphate <=> Heme O + Diphosphate (R07411, EC 2.5.1.141). Catalysed by heme o synthase: LMH87_005894.
* Heme O => Heme A. Heme O + H2O + 2 Acceptor <=> Heme A + 2 Reduced acceptor (R07412, EC 1.17.99.9). Catalysed by heme a synthase: LMH87_010927.

Modules complete in this genome:
* Heme biosynthesis, animals and fungi, glycine => heme (M00868)
